Organism: Brachypodium distachyon
Source: MapMan bin assignment (PLAZA 5.0)

Genes assigned to this bin (3):
- LOC100840458 (exocyst complex component EXO84B)
- LOC100840804 (exocyst complex component EXO84B)
- LOC104584265 (exocyst complex component EXO84C)

MapMan bin: Vesicle trafficking > exocytic trafficking > Exocyst complex > component EXO84
Identifier: 22.5.1.8
Parent bin: Vesicle trafficking > exocytic trafficking > Exocyst complex
